1-deoxy-D-xylulose 5-phosphate biosynthesis in Pseudoalteromonas peptidolytica F12-50-A1

Class: Metabolic intermediate biosynthesis. Proteins placed by automatic annotation (unreviewed entries).

Sub-pathway: 1-deoxy-D-xylulose 5-phosphate from D-glyceraldehyde 3-phosphate and pyruvate
Step 1 of 1: 1-deoxy-D-xylulose-5-phosphate synthase (EC 2.2.1.7). Genes: dxs (PPEP_a0393, A0A8I0MTE9)
  D-glyceraldehyde 3-phosphate + pyruvate + H(+) = 1-deoxy-D-xylulose 5-phosphate + CO2 [RHEA:12605]
